# Pinene, camphor and geraniol degradation - Burkholderia savannae
KEGG pathway bsav00907
Organism: Burkholderia savannae (Prokaryotes > Bacteria > Betaproteobacteria > Burkholderia)
Derived from the reference map by orthology, which does not show that the pathway is active here.
Class: Metabolism > Metabolism of terpenoids and polyketides

[Reactions]
  Geranoyl-CoA => 3-(4-Methylpent-3-en-1-yl)pent-2-enedioyl-CoA. ATP + Geranoyl-CoA + HCO3- <=> ADP + Orthophosphate + 3-(4-Methylpent-3-en-1-yl)pent-2-enedioyl-CoA (R03494, EC 6.4.1.5). Catalysed by geranyl-CoA carboxylase alpha subunit: WS86_29385; geranyl-CoA carboxylase beta subunit: WS86_29370.
  3-(4-Methylpent-3-en-1-yl)pent-2-enedioyl-CoA => 3-Hydroxy-3-(4-methylpent-3-en-1-yl)glutaryl-CoA. 3-Hydroxy-3-(4-methylpent-3-en-1-yl)glutaryl-CoA <=> 3-(4-Methylpent-3-en-1-yl)pent-2-enedioyl-CoA + H2O (R03493, EC 4.2.1.57). Catalysed by isohexenylglutaconyl-CoA hydratase: WS86_29380.
  3-Hydroxy-3-(4-methylpent-3-en-1-yl)glutaryl-CoA => 7-Methyl-3-oxo-6-octenoyl-CoA. 3-Hydroxy-3-(4-methylpent-3-en-1-yl)glutaryl-CoA <=> 7-Methyl-3-oxo-6-octenoyl-CoA + Acetate (R08090, EC 4.1.3.4). Catalysed by hydroxymethylglutaryl-CoA lyase: WS86_17400.
  7-Methyl-3-oxo-6-octenoyl-CoA => 5-Methylhex-4-enoyl-CoA. 7-Methyl-3-oxo-6-octenoyl-CoA + CoA <=> 5-Methylhex-4-enoyl-CoA + Acetyl-CoA (R08091, EC 2.3.1.16). Catalysed by acetyl-CoA acyltransferase: WS86_15745.
  (2E)-5-Methylhexa-2,4-dienoyl-CoA => 3-Hydroxy-5-methylhex-4-enoyl-CoA. (2E)-5-Methylhexa-2,4-dienoyl-CoA + H2O <=> 3-Hydroxy-5-methylhex-4-enoyl-CoA (R08093, EC 4.2.1.17). Catalysed by enoyl-CoA hydratase: WS86_03000; 3-hydroxyacyl-CoA dehydrogenase / enoyl-CoA hydratase / 3-hydroxybutyryl-CoA epimerase: WS86_00470.
  3-Hydroxy-5-methylhex-4-enoyl-CoA => 5-Methyl-3-oxo-4-hexenoyl-CoA. 3-Hydroxy-5-methylhex-4-enoyl-CoA + NAD+ <=> 5-Methyl-3-oxo-4-hexenoyl-CoA + NADH + H+ (R08094, EC 1.1.1.35). Catalysed by 3-hydroxyacyl-CoA dehydrogenase / enoyl-CoA hydratase / 3-hydroxybutyryl-CoA epimerase: WS86_00470.
  5-Methyl-3-oxo-4-hexenoyl-CoA => 3-Methylcrotonyl-CoA. 5-Methyl-3-oxo-4-hexenoyl-CoA + CoA <=> 3-Methylcrotonyl-CoA + Acetyl-CoA (R08095, EC 2.3.1.16). Catalysed by acetyl-CoA acyltransferase: WS86_15745.
  cis-2-Methyl-5-isopropylhexa-2,5-dienoyl-CoA => 3-Hydroxy-2,6-dimethyl-5-methylene-heptanoyl-CoA. cis-2-Methyl-5-isopropylhexa-2,5-dienoyl-CoA + H2O <=> 3-Hydroxy-2,6-dimethyl-5-methylene-heptanoyl-CoA (R06411, EC 4.2.1.17). Catalysed by enoyl-CoA hydratase: WS86_03000; 3-hydroxyacyl-CoA dehydrogenase / enoyl-CoA hydratase / 3-hydroxybutyryl-CoA epimerase: WS86_00470.
  trans-2-Methyl-5-isopropylhexa-2,5-dienoyl-CoA => 3-Hydroxy-2,6-dimethyl-5-methylene-heptanoyl-CoA. trans-2-Methyl-5-isopropylhexa-2,5-dienoyl-CoA + H2O <=> 3-Hydroxy-2,6-dimethyl-5-methylene-heptanoyl-CoA (R06412, EC 4.2.1.17). Catalysed by enoyl-CoA hydratase: WS86_03000; 3-hydroxyacyl-CoA dehydrogenase / enoyl-CoA hydratase / 3-hydroxybutyryl-CoA epimerase: WS86_00470.
  Links (R)-(+)-Citronellal and Citronellate. (R)-(+)-Citronellal + NAD+ + H2O <=> Citronellate + NADH + H+ (R08087, EC 1.2.1.-). Catalysed by citronellol/citronellal dehydrogenase: WS86_29365; citronellol/citronellal dehydrogenase: WS86_29360.
  Citronellyl-CoA => Geranoyl-CoA. Citronellyl-CoA + Acceptor <=> Geranoyl-CoA + Reduced acceptor (R08089, EC 1.3.99.-). Catalysed by citronellyl-CoA dehydrogenase: WS86_29375.
  Links (S)-(-)-Citronellal and Citronellate. (S)-(-)-Citronellal + NAD+ + H2O <=> Citronellate + NADH + H+ (R08096, EC 1.2.1.-). Catalysed by citronellol/citronellal dehydrogenase: WS86_29365; citronellol/citronellal dehydrogenase: WS86_29360.
  Links beta-Citronellol and (R)-(+)-Citronellal. beta-Citronellol + NAD+ <=> (R)-(+)-Citronellal + NADH + H+ (R10125, EC 1.1.1.-). Catalysed by citronellol/citronellal dehydrogenase: WS86_29365; citronellol/citronellal dehydrogenase: WS86_29360.
  Links (-)-Citronellol and (S)-(-)-Citronellal. (-)-Citronellol + NAD+ <=> (S)-(-)-Citronellal + NADH + H+ (R10126, EC 1.1.1.-). Catalysed by citronellol/citronellal dehydrogenase: WS86_29365; citronellol/citronellal dehydrogenase: WS86_29360.
